MapMan bin: Cellular respiration > tricarboxylic acid cycle > succinyl-CoA ligase heterodimer > subunit alpha
Species: Eucalyptus grandis
Database: MapMan bin assignment (PLAZA 5.0)
Identifier: 2.3.5.1
Parent bin: Cellular respiration > tricarboxylic acid cycle > succinyl-CoA ligase heterodimer

Genes assigned to this bin (2):
- LOC104421598 (succinate--CoA ligase [ADP-forming] subunit alpha, mitochondrial)
- LOC104456426 (succinate--CoA ligase [ADP-forming] subunit alpha, mitochondrial)
